Pathway: Mismatch repair - Campylobacter insulaenigrae
KEGG pathway cis03430
Organism: Campylobacter insulaenigrae (Prokaryotes > Bacteria > Campylobacterota > Campylobacter)
Derived from the reference map by orthology, which does not show that the pathway is active here.
Class: Genetic Information Processing > Replication and repair

[Genes]
- mutS2 (CINS_1116): DNA mismatch binding protein, MutS2 family [K07456]
- rep (CINS_0757): ATP-dependent DNA helicase [K03657; EC 5.6.2.4]
- CINS_1020: UvrD/REP family helicase [K03657; EC 5.6.2.4]
- xseA (CINS_1299): exodeoxyribonuclease VII, large subunit [K03601; EC 3.1.11.6]
- xseB (CINS_1121): exodeoxyribonuclease VII, small subunit [K03602; EC 3.1.11.6]
- recJ (CINS_0014): single-stranded DNA-specific exonuclease [K07462; EC 3.1.-.-]
- ssb (CINS_0920): single-stranded DNA binding protein [K03111]
- dnaE (CINS_0860): DNA polymerase III, alpha subunit [K02337; EC 2.7.7.7]
- dnaN (CINS_0002): DNA polymerase III, beta subunit [K02338; EC 2.7.7.7]
- dnaX (CINS_0537): DNA polymerase III, gamma and tau subunits [K02343; EC 2.7.7.7]
- holA (CINS_0918): DNA polymerase III, delta subunit [K02340; EC 2.7.7.7]
- holB (CINS_0651): DNA polymerase III, delta prime subunit [K02341; EC 2.7.7.7]
- dnaQ (CINS_0991): DNA polymerase III, epsilon subunit [K02342; EC 2.7.7.7]
- ligA (CINS_0653): DNA ligase, NAD-dependent [K01972; EC 6.5.1.2]
- CINS_0004: adenine-specific DNA methyltransferase [K06223; EC 2.1.1.72]
- CINS_0850: adenine-specific DNA methyltransferase [K06223; EC 2.1.1.72]
